L-isoleucine biosynthesis in Aspergillus ibericus CBS 121593

Class: Amino-acid biosynthesis. Proteins placed by automatic annotation (unreviewed entries).

Sub-pathway: 2-oxobutanoate from L-threonine
Step 1 of 1: threonine ammonia-lyase (EC 4.3.1.19). Genes: BO80DRAFT_498798 (A0A395HG06)
  L-threonine = 2-oxobutanoate + NH4(+) [RHEA:22108]

Sub-pathway: L-isoleucine from 2-oxobutanoate
Step 1 of 4: acetolactate synthase (EC 2.2.1.6). Genes: BO80DRAFT_506036 (A0A395GJA0), BO80DRAFT_446110 (A0A395GXF8)
  2 pyruvate + H(+) = (2S)-2-acetolactate + CO2 [RHEA:25249]
Step 2 of 4: ketol-acid reductoisomerase (NADP(+)) (EC 1.1.1.86); ketol-acid reductoisomerase [NAD(P)(+)] (EC 1.1.1.383). Genes: BO80DRAFT_424185 (A0A395H1P9)
  (2R)-2,3-dihydroxy-3-methylbutanoate + NADP(+) = (2S)-2-acetolactate + NADPH + H(+) [RHEA:22068]
  (2R,3R)-2,3-dihydroxy-3-methylpentanoate + NADP(+) = (S)-2-ethyl-2-hydroxy-3-oxobutanoate + NADPH + H(+) [RHEA:13493]
Step 3 of 4: dihydroxy-acid dehydratase (EC 4.2.1.9). Genes: BO80DRAFT_386260 (A0A395GV75), BO80DRAFT_466263 (A0A395GZ89), BO80DRAFT_424004 (A0A395H2H5)
  (2R,3R)-2,3-dihydroxy-3-methylpentanoate = (S)-3-methyl-2-oxopentanoate + H2O [RHEA:27694]
  (2R)-2,3-dihydroxy-3-methylbutanoate = 3-methyl-2-oxobutanoate + H2O [RHEA:24809]

Not placed at a step:
Other members. Genes: BO80DRAFT_345073 (A0A395HHU5)
